Pathway: Lysine biosynthesis - Mycolicibacterium phocaicum
KEGG pathway mphu00300
Organism: Mycolicibacterium phocaicum (Prokaryotes > Bacteria > Actinomycetota > Mycolicibacterium)
Projected from a reference pathway through KEGG orthologs, so not all of it need apply to this organism.
Class: Metabolism > Amino acid metabolism

[Lysine biosynthesis, succinyl-DAP pathway, aspartate => lysine (module M00016, complete in this genome)]
1. L-Aspartate => 4-Phospho-L-aspartate. ATP + L-Aspartate <=> ADP + 4-Phospho-L-aspartate (R00480, EC 2.7.2.4). Catalysed by aspartate kinase: ask (MPHO_41440).
2. 4-Phospho-L-aspartate => L-Aspartate 4-semialdehyde. L-Aspartate 4-semialdehyde + Orthophosphate + NADP+ <=> 4-Phospho-L-aspartate + NADPH + H+ (R02291, EC 1.2.1.11). Catalysed by aspartate-semialdehyde dehydrogenase: asd (MPHO_41450).
3. L-Aspartate 4-semialdehyde => (2S,4S)-4-Hydroxy-2,3,4,5-tetrahydrodipicolinate. L-Aspartate 4-semialdehyde + Pyruvate <=> (2S,4S)-4-Hydroxy-2,3,4,5-tetrahydrodipicolinate + H2O (R10147, EC 4.3.3.7). Catalysed by 4-hydroxy-tetrahydrodipicolinate synthase: dapA (MPHO_12860), MPHO_25180.
4. (2S,4S)-4-Hydroxy-2,3,4,5-tetrahydrodipicolinate => 2,3,4,5-Tetrahydrodipicolinate. 2,3,4,5-Tetrahydrodipicolinate + NAD+ + H2O <=> (2S,4S)-4-Hydroxy-2,3,4,5-tetrahydrodipicolinate + NADH + H+ (R04198, EC 1.17.1.8). Catalysed by 4-hydroxy-tetrahydrodipicolinate reductase: dapB_1 (MPHO_13100), dapB_4 (MPHO_31670). Alternatively: 2,3,4,5-Tetrahydrodipicolinate + NADP+ + H2O <=> (2S,4S)-4-Hydroxy-2,3,4,5-tetrahydrodipicolinate + NADPH + H+ (R04199, EC 1.17.1.8). Catalysed by 4-hydroxy-tetrahydrodipicolinate reductase: dapB_1, dapB_4.
5. 2,3,4,5-Tetrahydrodipicolinate => N-Succinyl-2-L-amino-6-oxoheptanedioate. Succinyl-CoA + 2,3,4,5-Tetrahydrodipicolinate + H2O <=> CoA + N-Succinyl-2-L-amino-6-oxoheptanedioate (R04365, EC 2.3.1.117). Catalysed by 2,3,4,5-tetrahydropyridine-2,6-dicarboxylate N-succinyltransferase: dapD (MPHO_24760).
6. N-Succinyl-2-L-amino-6-oxoheptanedioate <=> N-Succinyl-LL-2,6-diaminoheptanedioate. N-Succinyl-LL-2,6-diaminoheptanedioate + 2-Oxoglutarate <=> N-Succinyl-2-L-amino-6-oxoheptanedioate + L-Glutamate (R04475, EC 2.6.1.17). Catalysed by acetylornithine/N-succinyldiaminopimelate aminotransferase: argD (MPHO_03830); N-succinyldiaminopimelate aminotransferase: MPHO_30070.
7. N-Succinyl-LL-2,6-diaminoheptanedioate => LL-2,6-Diaminoheptanedioate. N-Succinyl-LL-2,6-diaminoheptanedioate + H2O <=> Succinate + LL-2,6-Diaminoheptanedioate (R02734, EC 3.5.1.18). Catalysed by succinyl-diaminopimelate desuccinylase: MPHO_55830, dapE (MPHO_24710).
8. LL-2,6-Diaminoheptanedioate <=> meso-2,6-Diaminoheptanedioate (R02735, EC 5.1.1.7). Catalysed by diaminopimelate epimerase: dapF (MPHO_12560).
9. meso-2,6-Diaminoheptanedioate => L-Lysine. meso-2,6-Diaminoheptanedioate <=> L-Lysine + CO2 (R00451, EC 4.1.1.20). Catalysed by diaminopimelate decarboxylase: lysA_1 (MPHO_23220), lysA_2 (MPHO_27290).

[Further reactions]
* meso-2,6-Diaminoheptanedioate => UDP-N-acetylmuramoyl-L-alanyl-gamma-D-glutamyl-meso-2,6-diaminopimelate. ATP + UDP-N-acetylmuramoyl-L-alanyl-D-glutamate + meso-2,6-Diaminoheptanedioate <=> ADP + Orthophosphate + UDP-N-acetylmuramoyl-L-alanyl-gamma-D-glutamyl-meso-2,6-diaminopimelate (R02788, EC 6.3.2.13). Catalysed by UDP-N-acetylmuramoyl-L-alanyl-D-glutamate--2,6-diaminopimelate ligase: murE (MPHO_17160).
* UDP-N-acetylmuramoyl-L-alanyl-gamma-D-glutamyl-meso-2,6-diaminopimelate => UDP-N-acetylmuramoyl-L-alanyl-D-glutamyl-6-carboxy-L-lysyl-D-alanyl-D-alanine. ATP + UDP-N-acetylmuramoyl-L-alanyl-gamma-D-glutamyl-meso-2,6-diaminopimelate + D-Alanyl-D-alanine <=> ADP + Orthophosphate + UDP-N-acetylmuramoyl-L-alanyl-D-glutamyl-6-carboxy-L-lysyl-D-alanyl-D-alanine (R04617, EC 6.3.2.10). Catalysed by UDP-N-acetylmuramoyl-tripeptide--D-alanyl-D-alanine ligase: murF (MPHO_17150).
* L-Homoserine <=> L-Aspartate 4-semialdehyde. L-Homoserine + NAD+ <=> L-Aspartate 4-semialdehyde + NADH + H+ (R01773, EC 1.1.1.3). Catalysed by homoserine dehydrogenase: MPHO_23210.
* L-Homoserine <=> L-Aspartate 4-semialdehyde. L-Homoserine + NADP+ <=> L-Aspartate 4-semialdehyde + NADPH + H+ (R01775, EC 1.1.1.3). Catalysed by homoserine dehydrogenase: MPHO_23210.

[Modules complete in this genome]
* Lysine biosynthesis, succinyl-DAP pathway, aspartate => lysine (M00016)
